MapMan bin: Solute transport > carrier-mediated transport > MOP superfamily > MATE family > metabolite transporter (EDS5)
Species: Daucus carota
Database: MapMan bin assignment (PLAZA 5.0)
Identifier: 24.2.4.1.2
Parent bin: Solute transport > carrier-mediated transport > MOP superfamily > MATE family

Genes assigned to this bin (3):
- DCAR_003646
- DCAR_003677
- DCAR_028948
